Organism: Glycine max
Source: MapMan bin assignment (MapMan store resource 533)

Genes assigned to this bin (5):
- glyma.03g042000
- LOC100794734 (2,3-bisphosphoglycerate-independent phosphoglycerate mutase)
- LOC100806389 (2,3-dimethylmalate lyase)
- LOC100818553 (ICL/PEPM domain-containing protein)
- LOC100820155 (2,3-bisphosphoglycerate-independent phosphoglycerate mutase)

MapMan bin: Enzyme classification > EC_5 isomerases > EC_5.4 intramolecular transferase
Identifier: 50.5.4
Parent bin: Enzyme classification > EC_5 isomerases
